Glycerolipid metabolism - Aspergillus puulaauensis
KEGG pathway apuu00561
Organism: Aspergillus puulaauensis (Eukaryotes > Fungi > Ascomycetes > Eurotiomycetes)
Projected from a reference pathway through KEGG orthologs, so not all of it need apply to this organism.
Class: Metabolism > Lipid metabolism

[Triacylglycerol biosynthesis (module M00089, complete in this genome)]
(1) sn-Glycerol 3-phosphate => 1-Acyl-sn-glycerol 3-phosphate. sn-Glycerol 3-phosphate + Acyl-CoA <=> 1-Acyl-sn-glycerol 3-phosphate + CoA (R00851, EC 2.3.1.15). Catalysed by glycerol-3-phosphate O-acyltransferase / dihydroxyacetone phosphate acyltransferase: APUU_40958S.
(2) 1-Acyl-sn-glycerol 3-phosphate => Phosphatidate. Phosphatidate + CoA <=> 1-Acyl-sn-glycerol 3-phosphate + Acyl-CoA (R02241, EC 2.3.1.51). Catalysed by lysophosphatidate acyltransferase: SLC1 (APUU_51070S); lysophospholipid acyltransferase: ALE1 (APUU_10754S); TAG lipase / steryl ester hydrolase / phospholipase A2 / LPA acyltransferase: APUU_21402A; 1-acylglycerol-3-phosphate O-acyltransferase: APUU_51314S.
(3) Phosphatidate => 1,2-Diacyl-sn-glycerol. Phosphatidate + H2O <=> 1,2-Diacyl-sn-glycerol + Orthophosphate (R02239, EC 3.1.3.4). Catalysed by phosphatidate phosphatase LPIN: APUU_51026S; diacylglycerol diphosphate phosphatase / phosphatidate phosphatase: APUU_20926A, APUU_21451A.
(4) 1,2-Diacyl-sn-glycerol => Triacylglycerol. Triacylglycerol + CoA <=> 1,2-Diacyl-sn-glycerol + Acyl-CoA (R02251, EC 2.3.1.20). Catalysed by diacylglycerol O-acyltransferase 1: APUU_51089A.

[Acylglycerol degradation (module M00098, complete in this genome)]
(1) Triacylglycerol => 1,2-Diacyl-sn-glycerol. Triacylglycerol + H2O <=> 1,2-Diacyl-sn-glycerol + Fatty acid (R02250, EC 3.1.1.3). Catalysed by TAG lipase / steryl ester hydrolase / phospholipase A2 / LPA acyltransferase: APUU_21402A; TAG lipase / lysophosphatidylethanolamine acyltransferase: APUU_50333S; lipase ATG15: ATG15 (APUU_10938A).
(2) 1,2-Diacyl-sn-glycerol => 1-Acylglycerol. 1,2-Diacyl-sn-glycerol + H2O <=> 1-Acylglycerol + Fatty acid (R02687, EC 3.1.1.3). Catalysed by TAG lipase / steryl ester hydrolase / phospholipase A2 / LPA acyltransferase: APUU_21402A; TAG lipase / lysophosphatidylethanolamine acyltransferase: APUU_50333S; lipase ATG15: ATG15.
(3) 1-Acylglycerol => Glycerol. 1-Acylglycerol + H2O <=> Glycerol + Fatty acid (R01351, EC 3.1.1.23). Catalysed by acylglycerol lipase: APUU_41343A; acylglycerol lipase: APUU_10728A.

[Further reactions]
sn-Glycerol 3-phosphate => Glycerol. sn-Glycerol 3-phosphate + H2O <=> Glycerol + Orthophosphate (R00841, EC 3.1.3.21). Catalysed by glycerol-1-phosphatase: APUU_50512S.
Glycerol => sn-Glycerol 3-phosphate. ATP + Glycerol <=> ADP + sn-Glycerol 3-phosphate (R00847, EC 2.7.1.30). Catalysed by glycerol kinase: GUT1_1 (APUU_40444A), GUT1_2 (APUU_40947S).
1-Acylglycerol => 1,2-Diacyl-sn-glycerol. Acyl-CoA + 1-Acylglycerol <=> CoA + 1,2-Diacyl-sn-glycerol (R03755, EC 2.3.1.22). Catalysed by 2-acylglycerol O-acyltransferase 2: DGA1_1 (APUU_41624A), DGA1_2 (APUU_60535A).
Digalactosyl-diacylglycerol => 1,2-Diacyl-3-beta-D-galactosyl-sn-glycerol. Digalactosyl-diacylglycerol + H2O <=> 1,2-Diacyl-3-beta-D-galactosyl-sn-glycerol + D-Galactose (R04470, EC 3.2.1.22). Catalysed by alpha-galactosidase: APUU_12367S, APUU_22116S, APUU_40024A, APUU_60850A, APUU_61349A, APUU_70152A, APUU_80289A, APUU_80761S, APUU_81080S.
1,2-Diacyl-sn-glycerol => Triacylglycerol. Phospholipid + 1,2-Diacyl-sn-glycerol <=> Lysophospholipid + Triacylglycerol (R05333, EC 2.3.1.158). Catalysed by phospholipid:diacylglycerol acyltransferase: APUU_30836S.
1-Acylglycerol => 1,2-Diacyl-sn-glycerol. 2,3-Dehydroacyl-CoA + 1-Acylglycerol <=> CoA + 1,2-Diacyl-sn-glycerol (R03756, EC 2.3.1.22). Catalysed by 2-acylglycerol O-acyltransferase 2: DGA1_1, DGA1_2.
Glycerone => Glycerone phosphate. ATP + Glycerone <=> ADP + Glycerone phosphate (R01011, EC 2.7.1.29). Catalysed by triose/dihydroxyacetone kinase / FAD-AMP lyase (cyclizing): APUU_12137S.
D-Glyceraldehyde <=> D-Glycerate. D-Glyceraldehyde + NAD+ + H2O <=> D-Glycerate + NADH + H+ (R01752, EC 1.2.1.3). Catalysed by aldehyde dehydrogenase (NAD+): APUU_10019S, APUU_10053A, APUU_10092A, ALD5_1 (APUU_11535S), ALD5_2 (APUU_11858S), APUU_20357S, ALD2 (APUU_21430S), APUU_22065A, APUU_22106S, APUU_40070S, APUU_40293A, APUU_40778A, APUU_51560A, ALD5_3 (APUU_51616A), APUU_60752S, APUU_60809S, APUU_70151S, APUU_71229A, APUU_80261S, APUU_80449A, APUU_80490S, APUU_81066S.
D-Glycerate => 3-Phospho-D-glycerate. ATP + D-Glycerate <=> ADP + 3-Phospho-D-glycerate (R01514, EC 2.7.1.31). Catalysed by D-glycerate 3-kinase: APUU_80728S.
D-Glycerate => 2-Phospho-D-glycerate. D-Glycerate + ATP <=> 2-Phospho-D-glycerate + ADP (R08572, EC 2.7.1.165). Catalysed by glycerate 2-kinase: APUU_21610A.
Glycerol <=> Glycerone. Glycerol + NADP+ <=> Glycerone + NADPH + H+ (R01039, EC 1.1.1.156). Catalysed by glycerol 2-dehydrogenase (NADP+): APUU_40629A, APUU_41430S, APUU_61474A.
Glycerol <=> D-Glyceraldehyde. Glycerol + NADP+ <=> D-Glyceraldehyde + NADPH + H+ (R01041, EC 1.1.1.2). Catalysed by alcohol dehydrogenase (NADP+): APUU_21185A, APUU_30497A, APUU_30709A, APUU_51535A, APUU_60130A, APUU_60797A.

[Modules complete in this genome]
Acylglycerol degradation (M00098)
Triacylglycerol biosynthesis (M00089)
